Teichoic acid biosynthesis - Streptomyces violaceus
KEGG pathway sjn00552
Organism: Streptomyces violaceus (Prokaryotes > Bacteria > Actinomycetota > Streptomyces)
Derived from the reference map by orthology, which does not show that the pathway is active here.
Class: Metabolism > Glycan biosynthesis and metabolism

Teichoic acids (TAs) are a class of cell surface glycopolymers found in the cell wall of Gram-positive bacteria. They are anionic polymers consisting of glycerol phosphate (GroP) or ribitol phosphate (RboP) repeat units linked by phosphodiester bonds. There are two types of teichoic acids: wall teichoic acid (WTA), which is attached to peptidoglycan by a disaccharide linkage unit, and lipoteichoic acid (LTA), which is attached to the plasma membrane by the Glc-DAG anchor. The repat units of both WTA and LTA may further be modified by glycosyl residues and/or D-alanine esters, generating structural variations.

## Reactions
* di-trans,poly-cis-Undecaprenyl diphosphate => di-trans,poly-cis-Undecaprenyl phosphate. di-trans,poly-cis-Undecaprenyl diphosphate + H2O <=> di-trans,poly-cis-Undecaprenyl phosphate + Orthophosphate (R05627, EC 3.6.1.27). Catalysed by undecaprenyl-diphosphatase: RI060_35930, RI060_39765; undecaprenyl-diphosphatase: RI060_22700.
* UDP-N-acetyl-D-glucosamine + di-trans,poly-cis-Undecaprenyl phosphate => N-Acetyl-alpha-D-glucosaminyl-diphospho-ditrans,octacis-undecaprenol. UDP-N-acetyl-D-glucosamine + di-trans,poly-cis-Undecaprenyl phosphate <=> N-Acetyl-alpha-D-glucosaminyl-diphospho-ditrans,octacis-undecaprenol + UMP (R12859, EC 2.7.8.33). Catalysed by UDP-GlcNAc:undecaprenyl-phosphate/decaprenyl-phosphate GlcNAc-1-phosphate transferase: RI060_12840, RI060_19310.
* CDP-glycerol + 4-O-[(2R)-1-Glycerophospho]-N-acetyl-beta-D-mannosaminyl-(1->4)-N-acetyl-alpha-D-glucosaminyl-diphospho-ditrans,octacis-undecaprenol => PolyGroP-WTA. n CDP-glycerol + 4-O-[(2R)-1-Glycerophospho]-N-acetyl-beta-D-mannosaminyl-(1->4)-N-acetyl-alpha-D-glucosaminyl-diphospho-ditrans,octacis-undecaprenol <=> n CMP + PolyGroP-WTA (R12861, EC 2.7.8.12). Catalysed by CDP-glycerol glycerophosphotransferase: RI060_25825.
* (GlcNAc)1 (Gro)2 (ManNAc)1 (Rib-ol)1 (*)1 (P)3 (PP-Und)1 + UDP-N-acetyl-D-glucosamine => beta-O-GlcNAcylated WTA. n UDP-N-acetyl-D-glucosamine + G13173 <=> n UDP + beta-O-GlcNAcylated WTA (R12872, EC 2.4.1.355). Catalysed by poly(ribitol-phosphate) beta-N-acetylglucosaminyltransferase: RI060_02380.

## Compounds on the reference map, across all species
UDP-N-acetyl-alpha-D-glucosamine; Choline; D-Alanine; CDP-choline; Phosphatidylglycerol; CDP-glycerol; Choline phosphate; 1,2-Diacyl-sn-glycerol; CDP-ribitol; di-trans,poly-cis-Undecaprenyl diphosphate; UDP-2-acetamido-4-dehydro-2,6-dideoxyglucose; di-trans,poly-cis-Undecaprenyl phosphate; N-Acetyl-beta-D-mannosaminyl-(1->4)-N-acetyl-alpha-D-glucosaminyl-diphospho-ditrans,octacis-undecaprenol; UDP-D-glucose; UDP-D-galactose; UDP-N-acetyl-D-glucosamine; UDP-N-acetyl-D-galactosamine; UDP-N-acetyl-D-mannosamine; beta-GlcNAc-P-undecaprenol; N-Acetyl-alpha-D-glucosaminyl-diphospho-ditrans,octacis-undecaprenol; 4-O-[(2R)-1-Glycerophospho]-N-acetyl-beta-D-mannosaminyl-(1->4)-N-acetyl-alpha-D-glucosaminyl-diphospho-ditrans,octacis-undecaprenol; PolyGroP-WTA; alpha-Glycosylated WTA; Und-PP-GlcNAc-ManNAc-GroP-RboP; PolyRboP-WTA; beta-Glycosylated WTA; (Ala)1 (Glc)1 (GlcNAc)1 (Gro)1 (ManNAc)1 (Rib-ol)2 (*)1 (P)3 (PP-Und)1; (GlcNAc)1 (Gro)2 (ManNAc)1 (P)2 (PP-Und)1; (GlcNAc)1 (Gro)2 (ManNAc)1 (Rib-ol)1 (*)1 (P)3 (PP-Und)1; alpha-O-GlcNAcylated WTA; (Ala)1 (GlcNAc)2 (Gro)2 (ManNAc)1 (Rib-ol)1 (*)1 (P)3 (PP-Und)1; beta-O-GlcNAcylated WTA; (Ala)1 (GlcNAc)2 (Gro)2 (ManNAc)1 (Rib-ol)1 (*)1 (P)3 (PP-Und)1; (GlcNAc)2 (Gro)2 (ManNAc)1 (Rib-ol)1 (*)1 (P)3 (PP-Und)1; (Ala)1 (GlcNAc)2 (Gro)2 (ManNAc)1 (Rib-ol)1 (*)1 (P)3 (PP-Und)1; (Ala)1 (Glc)1 (GlcNAc)1 (Gro)2 (ManNAc)1 (*)1 (P)2 (PP-Und)1; beta-Glc-DAG; Glc2-DAG; GroP-Glc2DAG; Polyglycerolphosphate lipoteichoic acid; (DAG)1 (Glc)2 (GlcNAc)1 (Gro)2 (*)1 (P)2; (Ala)1 (DAG)1 (Glc)2 (GlcNAc)1 (Gro)2 (*)1 (P)2; alpha-Glc-DAG; GalGlc-DAG; GroP-Gal-Glc-DAG; Polyglycerolphosphate lipoteichoic acid; Und-P-Gal; (DAG)1 (Gal)2 (Glc)1 (Gro)2 (*)1 (P)2; (Ala)1 (DAG)1 (Gal)2 (Glc)1 (Gro)2 (*)1 (P)2; UDP-AATGal; (FucNAc4N)1 (PP-Und)1; (FucNAc4N)1 (Glc)1 (PP-Und)1; (FucNAc4N)1 (Glc)1 (Rib-ol)1 (P)1 (PP-Und)1; (FucNAc4N)1 (GalNAc)1 (Glc)1 (Rib-ol)1 (P)1 (PP-Und)1; (FucNAc4N)1 (GalNAc)2 (Glc)1 (Rib-ol)1 (P)1 (PP-Und)1; (Cho)1 (FucNAc4N)1 (GalNAc)2 (Glc)1 (Rib-ol)1 (P)2 (PP-Und)1; (Cho)2 (FucNAc4N)1 (GalNAc)2 (Glc)1 (Rib-ol)1 (P)3 (PP-Und)1; (Cho)4 (FucNAc4N)2 (GalNAc)4 (Glc)2 (Rib-ol)2 (*)1 (P)6 (PP-Und)1; (Cho)4 (DAG)1 (FucNAc4N)2 (GalNAc)4 (Glc)3 (Rib-ol)2 (*)1 (P)6

## Related pathways
* Glycerolipid metabolism; Terpenoid backbone biosynthesis
